# Butanoate metabolism - Clavibacter phaseoli
KEGG pathway cpha00650
Organism: Clavibacter phaseoli (Prokaryotes > Bacteria > Actinomycetota > Clavibacter)
Genes are placed on KEGG's reference pathway by orthology. The organism may not use every step.
Class: Metabolism > Carbohydrate metabolism

[GABA (gamma-Aminobutyrate) shunt (module M00027, partly present)]
1) L-Glutamate => 4-Aminobutanoate. Reaction R00261. No gene is listed for this step.
2) 4-Aminobutanoate <=> Succinate semialdehyde. 4-Aminobutanoate + 2-Oxoglutarate <=> Succinate semialdehyde + L-Glutamate (R01648, EC 2.6.1.19). Catalysed by 4-aminobutyrate aminotransferase / (S)-3-amino-2-methylpropionate transaminase / 5-aminovalerate transaminase: gabT (FGI33_02290).
3) Succinate semialdehyde => Succinate. Succinate semialdehyde + NAD+ + H2O <=> Succinate + NADH + H+ (R00713, EC 1.2.1.16). Catalysed by succinate-semialdehyde dehydrogenase / glutarate-semialdehyde dehydrogenase: FGI33_08650, FGI33_12550. Alternatively: Succinate semialdehyde + NADP+ + H2O <=> Succinate + NADPH + H+ (R00714, EC 1.2.1.16, 1.2.1.79). Catalysed by succinate-semialdehyde dehydrogenase / glutarate-semialdehyde dehydrogenase: FGI33_08650, FGI33_12550.

[Further reactions]
* Succinate <=> Fumarate. Quinone + Succinate <=> Hydroquinone + Fumarate (R02164, EC 1.3.5.1). Catalysed by succinate dehydrogenase flavoprotein subunit: FGI33_08445; succinate dehydrogenase iron-sulfur subunit: FGI33_08450; succinate dehydrogenase cytochrome b subunit: sdhC (FGI33_08435); succinate dehydrogenase membrane anchor subunit: FGI33_08440.
* Pyruvate => (S)-2-Acetolactate. (S)-2-Acetolactate + CO2 <=> 2 Pyruvate (R00226, EC 2.2.1.6). Catalysed by acetolactate synthase I/II/III large subunit: FGI33_07815; acetolactate synthase I/III small subunit: ilvN (FGI33_07810).
* (S)-3-Hydroxybutanoyl-CoA <=> Acetoacetyl-CoA. (S)-3-Hydroxybutanoyl-CoA + NADP+ <=> Acetoacetyl-CoA + NADPH + H+ (R01976, EC 1.1.1.157). Catalysed by 3-hydroxybutyryl-CoA dehydrogenase: FGI33_09465, FGI33_12410.
